# miR-129-5p (seed UUUUUGC)

Organism: Rattus norvegicus
Source: TargetScanHuman 8.0
Method: default predictions from seed matches in 3' UTRs; a lower score predicts stronger repression; sites lie in this species' sequence aligned to the human 3' UTR, and genes are matched by the human symbol

Members: rno-miR-129-5p CUUUUUGCGGUCUGGGCUUGC

Cumulative weighted context++ score -0.4 or lower (6):
- Arrdc3 (arrestin domain containing 3)
- Cacng2 (calcium voltage-gated channel auxiliary subunit gamma 2)
- CXorf21
- Ift20 (intraflagellar transport 20)
- Igip (IgA-inducing protein)
- Pmepa1 (prostate transmembrane protein, androgen induced 1)

Score from -0.4 to -0.2 (21):
- Cbx4 (chromobox 4)
- Uncx (UNC homeobox)
- RP11-169F17.1
- Hoxc10 (homeo box C10)
- Cib2 (calcium and integrin binding family member 2)
- Rbfox3 (RNA binding fox-1 homolog 3)
- Vcp (valosin-containing protein)
- Lrrc4c (leucine rich repeat containing 4C)
- Runx1 (RUNX family transcription factor 1)
- Alpl (alkaline phosphatase, biomineralization associated)
- Kctd1 (potassium channel tetramerization domain containing 1)
- Dmrta2 (DMRT-like family A2)
- Pou3f1 (POU class 3 homeobox 1)
- Zfp36l1 (zinc finger protein 36, C3H type-like 1)
- Stard4 (StAR-related lipid transfer domain containing 4)
- Hmgb1 (high mobility group box 1)
- Npepps (aminopeptidase puromycin sensitive)
- Cdc42ep3 (CDC42 effector protein 3)
- Gpr135 (G protein-coupled receptor 135)
- Klhl32 (kelch-like family member 32)
- Nr4a2 (nuclear receptor subfamily 4, group A, member 2)

Score weaker than -0.2, or not scored (407):
Aard, Abhd3, AC068987.1, Acp1, Actn1, Actrt3, Adam10, Adcy5, Adcyap1r1, Adgrl1, Adgrl3, Ago3, Ahdc1, Ahsa2, Akap10, Amd1, Ammecr1l, Amotl2, Ap5m1, Apc, Arhgef10l, Arnt, Arsg, Asxl2, Atg7,
Atp10a, Atp2b4, Atp8b2, Auts2, Bach2, Banp, Baz2a, Bcl11b, Bean1, Bin3, Bmpr2, Bptf, Brd4, Brf2, Brwd1, C10orf11, C14orf28, C6orf223, Cab39, Cacna1a, Cacna1e, Cacna2d1, Cacna2d2, Cadm1, Calm1,
Camk2n1, Camk4, Capzb, Casz1, Cbx7, CCDC140, Ccdc39, Cdh2, Cdkn1c, Celf1, Celf2, Cenpp, Chdh, Chic2, Ckap4, Clock, Cmip, Cnbp, Crebzf, Crp, Csmd1, Csmd2, Cstf2t, CTC-432M15.3, Ctdspl2,
Ctnna2, CXorf23, Cxxc4, Dab2ip, Dcx, Ddx3x, Ddx3y, Dgkh, Dhx30, Dlgap2, Dlk1, Dlx2, Dmd, Dnajc13, Dnmt3a, Dock3, Dusp10, Ebf1, Eif4g3, Elavl3, Elavl4, Ep300, Epha8, Ephb1, Esr2,
Esrp2, Esrrg, Ets1, Etv1, Etv5, Etv6, Exosc3, Ext1, Fam135b, Fam168a, Fbxw7, Fgfbp3, Fhip2a, Fmr1, Fndc3b, Fndc5, Foxp2, Foxp4, Fryl, Fubp1, G3bp1, Gabbr2, Galnt1, Gatad2a, Gbx2,
Gdf11, Gdnf, Gfra2, Gins2, Glcci1, Glul, Glyr1, Gnaq, Gpbp1, Gpc6, Gpr37l1, Grin2b, Grm4, Grm5, Grm7, Gsk3b, Gtf2a1, Hacd2, Hdgf, Hdgfl3, Hic2, Hivep3, Hnrnpa1, Hnrnpk, Hook3,
Hoxa3, Hs3st3b1, Iffo2, Igf2bp1, Igsf3, Insig1, Insyn2b, Irf2bpl, Isl1, Itga2, Itsn1, Jag2, Jakmip3, Jdp2, Jph4, Kat6b, Kcnj13, Kcnk1, Kdm2a, Kdm2b, Kiaa0232, Kif26a, Klf7, Klhl15, Klhl28,
Kmt2c, Kpna6, Larp1, Leng1, Lig3, Lin54, Lpgat1, Lpp, Lrrc40, Lsm12, Lsm14b, Man1a1, Map3k7, Mapk1, Mapre1, Matr3, Mbnl1, Mdga2, Med13l, Med26, Mef2a, Meis1, Mex3a, Mfap3l, Mindy2,
Mllt3, Mtf1, Mycbp2, Mylk, Mypn, Myrip, Naa35, Nalf1, Ncoa1, Ndufb9, Nectin3, Neurl1b, Nfib, Nfic, Nipbl, Nptx1, Nr2c2, Nr3c2, Nrg2, Nrxn1, Nrxn2, Nrxn3, Nsfl1c, Nudt17, Nufip2,
Nus1, Omd, Otud7a, Otx1, Oxr1, P4ha2, Pabpc1, Pacsin1, Pak3, Pak5, Pan3, Pax2, Pax6, Pbx1, Pcbp2, Pcdh17, Pcdh8, Pds5a, Phf12, Phf21a, Phf8, Pias4, Piezo2, Pitpna, Plekha2,
Plekha7, Plekho1, Plxna4, Ppil6, Ppl, Ppp1r12a, Ppp2r2d, Ppp2r5c, Prex1, Prpf40a, Psma4, Ptar1, Ptbp3, Ptchd1, Ptp4a1, Ptprb, Ptprf, Ptprg, Ptprz1, Pura, Qtman, Rab10, Rab21, Rab3b, Rb1,
Rbfox1, Rbfox2, Rbms1, Rbms2, Rbms3, Rcor1, Rims2, Rnf11, Robo1, Rock1, Rora, RP11-1055B8.7, Rps6ka5, Rps6kb1, Rsbn1l, Rsf1, Rsrc2, Runx1t1, Ryr2, Samd11, Samd4b, Satb1, Sbk1, Scn8a, Sec14l1,
SETD9, Sfmbt1, Sgms1, Sh3kbp1, Shisa9, Siah1, Sik2, Sim2, Skp1, Slbp, Slc16a3, Slc17a6, Slc2a4rg, Slc43a1, Slc7a1, Slc8a1, Slit3, Socs2, Sox12, Sox4, Sox6, Sp3, Sp4, Sp8, Stat1,
Stim2, Stk40, Ston2, Stox2, Sulf2, Sumo2, Sun2, Syncrip, Syt1, Syt7, Taf1d, Taok3, Tasor, Tbc1d15, Tbc1d30, Tcf4, Tent4b, Tgif2, Thra, Timm22, Tiparp, Tmbim6, Tmcc1, Tmem121b, Tmem65,
Tmem97, Tmtc4, Tnpo1, Tnpo3, Tnrc6a, Tnrc6b, Tnrc6c, Tomm40, Tox, Trerf1, Trio, Tshz1, Ttc13, Txndc5, Ube2o, Ube2r2, Unc13a, Usf2, Usp13, Usp15, USP6, Usp9x, Usp9y, Vash2, Vil1,
Vps13b, Wee1, Wwc1, Xkr4, Xpo7, Xpr1, Ybx1, Ywhaq, Zbtb10, Zbtb18, Zbtb20, Zbtb7a, Zc3h14, Zdhhc20, Zeb2, Zfhx3, Zfhx4, Zfp1, Zfp608, Zfp609, Zfp618, Zfp703, Zfp91, Zfx, Zfy1,
Zmat2, Zmat3, ZNF281, ZNF385A, ZNF462, Znrf1, Zswim6
